L-serine biosynthesis in Roseobacter denitrificans OCh 114

Class: Amino-acid biosynthesis. Proteins placed by automatic annotation (unreviewed entries).

Sub-pathway: L-serine from 3-phospho-D-glycerate
Step 1 of 3: phosphoglycerate dehydrogenase (EC 1.1.1.95); 2-oxoglutarate reductase (EC 1.1.1.399). Genes: serA (RD1_0197, Q16DL7)
  (2R)-3-phosphoglycerate + NAD(+) = 3-phosphooxypyruvate + NADH + H(+) [RHEA:12641]
  (R)-2-hydroxyglutarate + NAD(+) = 2-oxoglutarate + NADH + H(+) [RHEA:49612]
Step 2 of 3: phosphoserine transaminase (EC 2.6.1.52). Genes: serC (RD1_0196, Q16DL8)
  O-phospho-L-serine + 2-oxoglutarate = 3-phosphooxypyruvate + L-glutamate [RHEA:14329]
Step 3 of 3: phosphoserine phosphatase (EC 3.1.3.3). Genes: serB (RD1_0195, Q16DL9)
  O-phospho-L-serine + H2O = L-serine + phosphate [RHEA:21208]
  O-phospho-D-serine + H2O = D-serine + phosphate [RHEA:24873]
